Protein modification > phosphorylation > TKL protein kinase superfamily > protein kinase (WAK/WAKL)
Triticum turgidum, MapMan bin assignment (PLAZA 5.0)

Identifier: 18.4.1.25
Parent bin: Protein modification > phosphorylation > TKL protein kinase superfamily

Genes assigned to this bin (259):
TRITD6Bv1G027190, TRITD3Bv1G028110, TRITD7Av1G026660, TRITD2Bv1G246540, TRITD3Bv1G279170, TRITD3Bv1G279110, TRITD2Bv1G237970, TRITD2Av1G036690, TRITD2Av1G010490, TRITD7Av1G229790, TRITD6Av1G018940, TRITD3Av1G003250, TRITD5Av1G257360, TRITD7Bv1G018170, TRITD5Bv1G189130, TRITD3Av1G041530, TRITD6Av1G216390, TRITD6Bv1G214190, TRITD3Bv1G001740, TRITD1Bv1G207140, TRITD5Av1G195640, TRITD6Bv1G024940, TRITD6Av1G216130, TRITD1Bv1G020490, TRITD5Av1G222390,
TRITD1Bv1G003970, TRITD6Av1G143960, TRITD5Av1G153110, TRITD2Bv1G216130, TRITD5Bv1G189060, TRITD2Bv1G186150, TRITD2Bv1G259860, TRITD2Bv1G188130, TRITD2Bv1G223710, TRITD3Bv1G241370, TRITD7Av1G089630, TRITD2Bv1G237270, TRITD5Av1G015330, TRITD6Av1G017740, TRITD1Bv1G003660, TRITD1Av1G004030, TRITD4Bv1G144220, Snn1, TRITD2Av1G255140, TRITD5Av1G162380, TRITD4Av1G219090, TRITD5Bv1G142020, TRITD1Av1G001520, TRITD7Av1G257650, TRITD5Av1G183560,
TRITD6Bv1G006770, TRITD1Bv1G003700, TRITD5Av1G228440, TRITD2Av1G013810, TRITD7Bv1G070840, TRITD5Av1G195770, TRITD5Bv1G246360, TRITD5Bv1G154220, TRITD6Av1G212350, TRITD5Bv1G026790, TRITD1Bv1G020560, TRITD3Bv1G049980, TRITD3Av1G281690, TRITD6Bv1G027720, TRITD1Av1G018980, TRITD5Bv1G029880, TRITD2Bv1G022210, TRITD6Bv1G214330, TRITD1Bv1G021000, TRITD3Bv1G278990, TRITD5Av1G153190, TRITD7Av1G249290, TRITD5Bv1G220670, TRITD3Bv1G264330, TRITD5Bv1G241540,
TRITD4Av1G262800, TRITD6Av1G008160, TRITD2Av1G017110, TRITD2Av1G023520, TRITD7Av1G089620, TRITD6Av1G224350, TRITD7Av1G089660, TRITD1Av1G007560, TRITD3Av1G281430, TRITD5Av1G023400, TRITD2Bv1G018680, TRITD5Bv1G188510, TRITD3Bv1G276980, TRITD4Av1G219080, TRITD5Av1G030590, TRITD6Bv1G016850, TRITD2Bv1G084640, TRITD2Av1G274190, TRITD3Bv1G011250, TRITD7Bv1G070850, TRITD3Av1G003220, TRITD6Bv1G011800, TRITD2Bv1G259380, TRITD1Av1G024300, TRITD1Av1G015390,
TRITD4Bv1G000260, TRITD6Av1G224460, TRITD2Av1G016600, TRITD1Bv1G009800, TRITD3Bv1G276990, TRITD6Bv1G214280, TRITD2Av1G273900, TRITD7Av1G026810, TRITD6Bv1G134080, TRITD5Bv1G188890, TRITD7Bv1G214820, TRITD5Bv1G172880, TRITD6Bv1G214580, TRITD6Bv1G228450, TRITD2Bv1G237890, TRITD5Bv1G142030, TRITD1Av1G004110, TRITD6Av1G014240, TRITD6Av1G000210, TRITD5Bv1G014310, TRITD2Bv1G252710, TRITD1Av1G198170, TRITD2Bv1G237280, TRITD7Bv1G179470, TRITD3Bv1G279060,
TRITD6Bv1G214210, TRITD6Av1G216080, TRITD1Bv1G001740, TRITD6Av1G215940, TRITD5Av1G220980, TRITD3Bv1G273890, TRITD5Bv1G187120, TRITD1Bv1G020620, TRITD5Bv1G221520, TRITD6Bv1G214240, TRITD5Bv1G014300, TRITD2Bv1G022500, TRITD5Av1G158260, TRITD1Av1G003980, TRITD4Av1G025610, TRITD2Av1G016630, TRITD2Bv1G255540, TRITD3Bv1G003750, TRITD5Bv1G218650, TRITD6Bv1G016730, TRITD3Av1G285720, TRITD4Av1G233580, TRITD6Bv1G025350, TRITD5Av1G015340, TRITD5Bv1G146870,
TRITD1Bv1G008450, TRITD2Av1G273920, TRITD6Bv1G003520, TRITD5Av1G183570, TRITD6Bv1G199610, TRITD2Bv1G216120, TRITD2Bv1G237990, TRITD5Bv1G241600, TRITD1Bv1G001510, TRITD6Bv1G025330, TRITD5Av1G195530, TRITD3Av1G281410, TRITD4Av1G219160, TRITD2Av1G016690, TRITD4Av1G233460, TRITD6Bv1G224850, TRITD2Bv1G046900, TRITD1Av1G003010, TRITD2Av1G223790, TRITD2Bv1G215640, TRITD3Av1G281440, TRITD2Av1G010630, TRITD5Bv1G227300, TRITD5Av1G044370, TRITD7Av1G003250,
TRITD6Av1G011200, TRITD2Av1G285170, TRITD5Bv1G221060, TRITD5Av1G158420, TRITD3Bv1G277000, TRITD6Av1G216350, TRITD3Bv1G278760, TRITD5Bv1G189090, TRITD4Av1G205260, TRITD5Bv1G185880, TRITD7Bv1G197950, TRITD5Bv1G188610, TRITD7Av1G030090, TRITD3Av1G283160, TRITD6Av1G216290, TRITD2Bv1G013730, TRITD5Bv1G172870, TRITD5Av1G153060, TRITD6Bv1G000070, TRITD6Bv1G208530, TRITD5Av1G153070, TRITD3Av1G283260, TRITD5Bv1G189010, TRITD6Bv1G000100, TRITD6Bv1G002280,
TRITD2Av1G273940, TRITD4Av1G204430, TRITD1Av1G003020, TRITD2Av1G255090, TRITD1Av1G001390, TRITD6Av1G003740, TRITD2Av1G225650, TRITD3Bv1G279240, TRITD6Av1G003770, TRITD1Bv1G187590, TRITD2Av1G274170, TRITD5Av1G230830, TRITD5Bv1G241570, TRITD6Av1G204270, TRITD6Bv1G214200, TRITD5Bv1G041510, TRITD6Bv1G005880, TRITD3Av1G281390, TRITD6Bv1G214510, TRITD5Bv1G026880, TRITD6Bv1G229160, TRITD2Bv1G188140, TRITD2Bv1G237290, TRITD3Bv1G019080, TRITD4Av1G008280,
TRITD6Bv1G134120, TRITD4Av1G217910, TRITD6Av1G017710, TRITD5Bv1G220190, TRITD7Av1G014560, TRITD1Bv1G003810, TRITD3Bv1G011510, TRITD6Bv1G012530, TRITD5Bv1G242550, TRITD2Av1G273950, TRITD6Av1G143970, TRITD6Av1G005530, TRITD3Bv1G277100, TRITD6Av1G003800, TRITD5Bv1G002520, TRITD5Bv1G230030, TRITD1Bv1G031980, TRITD1Bv1G009660, TRITD6Bv1G012990, TRITD6Bv1G012180, TRITD5Bv1G019260, TRITD3Av1G281480, TRITD5Bv1G185850, TRITD5Bv1G188880, TRITD5Bv1G017220,
TRITD6Av1G014140, TRITD4Av1G205250, TRITD6Bv1G007870, TRITD6Av1G003320, TRITD4Av1G219070, TRITD2Av1G225630, TRITD2Av1G261020, TRITD6Av1G005150, TRITD2Bv1G021970
